# Focal adhesion - Ciconia boyciana (Oriental stork)
KEGG pathway cboy04510
Organism: Ciconia boyciana (Oriental stork) (Eukaryotes > Animals > Birds > other Neoaves)
Genes are placed on KEGG's reference pathway by orthology. The organism may not use every step.
Only part of this genome's gene assignments is listed here.
Class: Cellular Processes > Cellular community - eukaryotes

Cell-matrix adhesions play essential roles in important biological processes including cell motility, cell proliferation, cell differentiation, regulation of gene expression and cell survival. At the cell-extracellular matrix contact points, specialized structures are formed and termed focal adhesions, where bundles of actin filaments are anchored to transmembrane receptors of the integrin family through a multi-molecular complex of junctional plaque proteins. Some of the constituents of focal adhesions participate in the structural link between membrane receptors and the actin cytoskeleton, while others are signalling molecules, including different protein kinases and phosphatases, their substrates, and various adapter proteins. Integrin signaling is dependent upon the non-receptor tyrosine kinase activities of the FAK and src proteins as well as the adaptor protein functions of FAK, src and Shc to initiate downstream signaling events. These signalling events culminate in reorganization of the actin cytoskeleton; a prerequisite for changes in cell shape and motility, and gene expression. Similar morphological alterations and modulation of gene expression are initiated by the binding of growth factors to their respective receptors, emphasizing the considerable crosstalk between adhesion- and growth factor-mediated signalling.

## Interactions and regulation (reference wiring, genes placed by orthology)
VWF group (VWF, THBS1, THBS3, LAMC1, LAMB1, LAMA1, LAMA2, FN1, COL1A2, COL1A1, COL2A1, COL4A2, COL4A1, COL4A4, COL4A3, COL4A6, COL4A5, COL6A2, COL6A1, COL6A3, COL9A1, COL9A3, COL9A2, LAMA3, LAMA5, LAMA4, LAMB2, LAMB3, LAMB4, LAMC2, LAMC3, CHAD, RELN, SPP1, VTN, TNN, TNR, TNC, IBSP, 140647252 [COL6A], 140658004 [LAMB2], 140644769 [TN]) activates the complex of ITGB1 group (ITGB1, ITGB3, ITGB4, ITGB5, ITGB6, ITGB7, ITGB8) + ITGA2B group (ITGA2B, ITGA1, ITGA2, ITGA3, ITGA4, ITGA5, ITGA6, ITGAV, ITGA7, ITGA8, ITGA9, ITGA10, ITGA11).
FLNA binds the complex of ITGB1 group + ITGA2B group.
ZYX binds ACTN4/ACTN1 and ACTB/ACTG1/140655212 [ACTB_G1].
ACTN4/ACTN1 binds the complex of ITGB1 group + ITGA2B group.
VASP binds the complex of ITGB1 group + ITGA2B group and ACTB/ACTG1/140655212 [ACTB_G1].
EMP2 binds ITGB1 group.
ITGB1 group binds CAV1/CAV2/CAV3 and PRKCA/PRKCB/140644667 [PRKCG].
ITGB1 group activates SRC and PTK2.
CAV1/CAV2/CAV3 activates FYN/FGR.
FYN/FGR activates SHC1 group (SHC1, SHC2, SHC3, SHC4) by phosphorylation.
SHC1 group activates GRB2.
GRB2 activates SOS1/SOS2.
SOS1/SOS2 activates HRAS.
HRAS activates PIK3CA group (PIK3CA, PIK3CB, PIK3CD, PIK3R2, PIK3R1, PIK3R3) and RAF1.
PIK3CA group is linked to ILK, PDPK1, AKT2/AKT3/AKT1 and VAV1/VAV3/VAV2 via Phosphatidylinositol-3,4,5-trisphosphate.
PDPK1 phosphorylates AKT2/AKT3/AKT1.
AKT2/AKT3/AKT1 inhibits GSK3B by phosphorylation.
GSK3B inhibits CTNNB1 by phosphorylation.
CTNNB1 induces expression of CCND1/CCND2/CCND3.
ILK binds PXN.
ILK phosphorylates AKT2/AKT3/AKT1.
PXN binds the complex of ITGB1 group + ITGA2B group, VCL and PARVG/PARVA/PARVB.
PXN acts indirectly on ACTB/ACTG1/140655212 [ACTB_G1].
PARVG/PARVA/PARVB binds the complex of ITGB1 group + ITGA2B group, ILK and ACTB/ACTG1/140655212 [ACTB_G1].
VCL binds ACTN4/ACTN1, TLN1/TLN2 and ACTB/ACTG1/140655212 [ACTB_G1].
TLN1/TLN2 binds the complex of ITGB1 group + ITGA2B group.
VAV1/VAV3/VAV2 activates RAC1/RAC2/RAC3.
RAC1/RAC2/RAC3 activates PAK1 group (PAK1, PAK2, PAK3, PAK5, PAK6).
RAC1/RAC2/RAC3 acts indirectly on MAPK10/MAPK8/MAPK9 (phosphorylation).
RAC1/RAC2/RAC3 indirectly activates ACTB/ACTG1/140655212 [ACTB_G1].
PAK1 group phosphorylates RAF1 and MAP2K1.
PAK1 group inhibits MYLK4 group (MYLK4, MYLK3, MYLK, MYLK2, 140662468 [MYLK]) by phosphorylation.
MYLK4 group activates MYL2 group (MYL2, MYL7, MYL9, MYL10, MYL11) by phosphorylation.
MYL2 group activates ACTB/ACTG1/140655212 [ACTB_G1].
RAF1 phosphorylates MAP2K1.
MAP2K1 phosphorylates MAPK1.
MAPK1 phosphorylates BCL2.
MAPK10/MAPK8/MAPK9 phosphorylates JUN.
JUN induces expression of CCND1/CCND2/CCND3.
PRKCA/PRKCB/140644667 [PRKCG] activates PTK2 by phosphorylation.
PTK2 activates PIK3CA group and GRB2.
PTK2 phosphorylates SRC, RASGRF1 and BCAR1.
PTK2 activates SHC1 group and PXN by phosphorylation.
PTK2 acts indirectly on CAPN2.
RASGRF1 activates RHOA.
RHOA activates ROCK1/ROCK2 and PIP5K1C/PIP5K1A/PIP5K1B.
ROCK1/ROCK2 phosphorylates MYL2 group.
ROCK1/ROCK2 inhibits PPP1CB group (PPP1CB, PPP1CA, PPP1CC, PPP1R12A, PPP1R12B) by phosphorylation.
PPP1CB group inhibits MYL2 group by dephosphorylation.
PIP5K1C/PIP5K1A/PIP5K1B is linked to VCL and ACTB/ACTG1/140655212 [ACTB_G1] via 1-Phosphatidyl-D-myo-inositol 4,5-bisphosphate.
SRC phosphorylates ARHGAP35/ARHGAP5.
ARHGAP35/ARHGAP5 inhibits RHOA.
CAPN2 inhibits TLN1/TLN2.
BCAR1 activates CRKL/CRK.
CRKL/CRK activates DOCK1, RAPGEF1 and PXN.
RAPGEF1 activates RAP1A/RAP1B.
RAP1A/RAP1B activates MAPK10/MAPK8/MAPK9 and BRAF.
BRAF phosphorylates MAP2K1.
DOCK1 activates RAC1/RAC2/RAC3.
PTEN inhibits PTK2 by dephosphorylation.
PTEN inhibits Phosphatidylinositol-3,4,5-trisphosphate by dephosphorylation.
Phosphatidylinositol-3,4,5-trisphosphate activates ILK, PDPK1 and AKT2/AKT3/AKT1.
CDC42 activates PAK1 group.
CDC42 indirectly activates ACTB/ACTG1/140655212 [ACTB_G1] and RAC1/RAC2/RAC3.
EGF group (EGF, PDGFA, PDGFB, VEGFA, PGF, VEGFD, VEGFC, PDGFD, PDGFC, IGF1, HGF) activates EGFR group (EGFR, PDGFRA, ERBB2, IGF1R, PDGFRB, FLT1, FLT4, KDR, MET, 140658611 [FLT1]).
EGFR group activates SHC1 group, PTK2 and PIK3CA group.
EMP1 binds EGFR group.

## Genes
PIP5K1C (140643684): 1-phosphatidylinositol-4-phosphate 5-kinase [K00889; EC 2.7.1.68]
PIP5K1A (140644057): 1-phosphatidylinositol-4-phosphate 5-kinase [K00889; EC 2.7.1.68]
PIP5K1B (140650626): 1-phosphatidylinositol-4-phosphate 5-kinase [K00889; EC 2.7.1.68]
MYLK4 (140647233): myosin-light-chain kinase [K00907; EC 2.7.11.18]
MYLK3 (140656723): myosin-light-chain kinase [K00907; EC 2.7.11.18]
MYLK (140657239): myosin-light-chain kinase [K00907; EC 2.7.11.18]
MYLK2 (140659622): myosin-light-chain kinase [K00907; EC 2.7.11.18]
140662468: myosin-light-chain kinase [K00907; EC 2.7.11.18]
PIK3CA (140653911): phosphatidylinositol-4,5-bisphosphate 3-kinase catalytic subunit alpha/beta/delta [K00922; EC 2.7.1.153]
PIK3CB (140654566): phosphatidylinositol-4,5-bisphosphate 3-kinase catalytic subunit alpha/beta/delta [K00922; EC 2.7.1.153]
PIK3CD (140661739): phosphatidylinositol-4,5-bisphosphate 3-kinase catalytic subunit alpha/beta/delta [K00922; EC 2.7.1.153]
PTEN (140655847): phosphatidylinositol-3,4,5-trisphosphate 3-phosphatase and dual-specificity protein phosphatase PTEN [K01110; EC 3.1.3.16, 3.1.3.48, 3.1.3.67]
CTNNB1 (140648169): catenin beta 1 [K02105]
BCL2 (140647932): apoptosis regulator Bcl-2 [K02161]
PIK3R2 (140643404): phosphoinositide-3-kinase regulatory subunit alpha/beta/delta [K02649]
PIK3R1 (140650679): phosphoinositide-3-kinase regulatory subunit alpha/beta/delta [K02649]
PIK3R3 (140653908): phosphoinositide-3-kinase regulatory subunit alpha/beta/delta [K02649]
PRKCA (140660338): classical protein kinase C alpha type [K02677; EC 2.7.11.13]
HRAS (140653532): GTPase HRas [K02833]
GSK3B (140660586): glycogen synthase kinase 3 beta [K03083; EC 2.7.11.26]
SOS1 (140649684): son of sevenless [K03099]
SOS2 (140653346): son of sevenless [K03099]
CAPN2 (140649584): calpain-2 [K03853; EC 3.4.22.53]
VWF (140643106): von Willebrand factor [K03900]
RASGRF1 (140656085): Ras-specific guanine nucleotide-releasing factor 1 [K04349]
RAP1A (140643142): Ras-related protein Rap-1A [K04353]
EGF (140651818): epidermal growth factor [K04357]
PDGFA (140658856): platelet-derived growth factor subunit A [K04359]
EGFR (140648055): epidermal growth factor receptor [K04361; EC 2.7.10.1]
PDGFRA (140651699): (RefSeq) platelet-derived growth factor receptor alpha [K04363; EC 2.7.10.1]
GRB2 (140660411): growth factor receptor-bound protein 2 [K04364]
BRAF (140656402): B-Raf proto-oncogene serine/threonine-protein kinase [K04365; EC 2.7.11.1]
RAF1 (140658219): RAF proto-oncogene serine/threonine-protein kinase [K04366; EC 2.7.11.1]
MAP2K1 (140655578): mitogen-activated protein kinase kinase 1 [K04368; EC 2.7.12.2]
MAPK1 (140660116): mitogen-activated protein kinase 1/3 [K04371; EC 2.7.11.24]
RAC1 (140658843): Ras-related C3 botulinum toxin substrate 1 [K04392]
CDC42 (140661574): cell division control protein 42 [K04393]
PAK1 (140646625): p21-activated kinase 1 [K04409; EC 2.7.11.1]
PAK2 (140654962): p21-activated kinase 2 [K04410; EC 2.7.11.1]
FLNA (140645532): filamin-A [K04437]
CRKL (140659733): C-crk adapter molecule crk [K04438]
CRK (140660992): C-crk adapter molecule crk [K04438]
MAPK10 (140652311): mitogen-activated protein kinase 8/9/10 (c-Jun N-terminal kinase) [K04440; EC 2.7.11.24]
MAPK8 (140656149): mitogen-activated protein kinase 8/9/10 (c-Jun N-terminal kinase) [K04440; EC 2.7.11.24]
MAPK9 (140656311): mitogen-activated protein kinase 8/9/10 (c-Jun N-terminal kinase) [K04440; EC 2.7.11.24]
JUN (140654638): transcription factor AP-1 [K04448]
AKT2 (140645475): RAC serine/threonine-protein kinase [K04456; EC 2.7.11.1]
AKT3 (140649380): RAC serine/threonine-protein kinase [K04456; EC 2.7.11.1]
AKT1 (140652691): RAC serine/threonine-protein kinase [K04456; EC 2.7.11.1]
CCND1 (140652610): G1/S-specific cyclin-D1 [K04503]
RHOA (140658286): Ras homolog gene family, member A [K04513]
ROCK1 (140647721): Rho-associated protein kinase 1 [K04514; EC 2.7.11.39]
THBS3 (140644268): thrombospondin-3 [K04659]
XIAP (140658532): E3 ubiquitin-protein ligase XIAP [K04725; EC 2.3.2.27]
ERBB2 (140662390): (RefSeq) receptor tyrosine-protein kinase erbB-2 isoform X1 [K05083; EC 2.7.10.1]
IGF1R (140655648): (RefSeq) insulin-like growth factor 1 receptor isoform X1 [K05087; EC 2.7.10.1]
PDGFRB (140657122): (RefSeq) platelet-derived growth factor receptor beta isoform X1 [K05089; EC 2.7.10.1]
FLT1 (140649701): FMS-like tyrosine kinase 1 [K05096; EC 2.7.10.1]
140658611: FMS-like tyrosine kinase 1 [K05096; EC 2.7.10.1]
FLT4 (140656555): FMS-like tyrosine kinase 4 [K05097; EC 2.7.10.1]
KDR (140651839): (RefSeq) vascular endothelial growth factor receptor 2 isoform X1 [K05098; EC 2.7.10.1]
MET (140651683): proto-oncogene tyrosine-protein kinase Met [K05099; EC 2.7.10.1]
VEGFA (140649443): vascular endothelial growth factor A [K05448]
VEGFD (140647784): vascular endothelial growth factor C/D [K05449]
VEGFC (140652354): vascular endothelial growth factor C/D [K05449]
PDGFD (140646538): platelet derived growth factor C/D [K05450]
PDGFC (140652369): platelet derived growth factor C/D [K05450]
IGF1 (140646099): insulin-like growth factor 1 [K05459]
HGF (140650329): hepatocyte growth factor [K05460]
LAMC1 (140653805): laminin, gamma 1 [K05635]
LAMB1 (140650903): laminin, beta 1 [K05636]
LAMA1 (140647746): laminin, alpha 1/2 [K05637]
LAMA2 (140649116): laminin, alpha 1/2 [K05637]
140655212: actin beta/gamma 1 [K05692]
ACTB (140658857): actin beta/gamma 1 [K05692]
ACTG1 (140660266): actin beta/gamma 1 [K05692]
ACTN4 (140645384): actinin alpha 1/4 [K05699]
ACTN1 (140652600): actinin alpha 1/4 [K05699]
VCL (140655190): vinculin [K05700]
FYN (140649048): tyrosine-protein kinase Fyn [K05703; EC 2.7.10.2]
FGR (140662148): tyrosine-protein kinase Fyn [K05703; EC 2.7.10.2]
SRC (140659348): tyrosine-protein kinase Src [K05704; EC 2.7.10.2]
FN1 (140657275): fibronectin 1 [K05717]
ITGB1 (140648501): (RefSeq) integrin beta-1 [K05719]
PTK2 (140647335): focal adhesion kinase 1 [K05725; EC 2.7.10.2]
BCAR1 (140656660): breast cancer anti-estrogen resistance 1 [K05726]
VAV1 (140645130): guanine nucleotide exchange factor VAV [K05730]
VAV3 (140654532): guanine nucleotide exchange factor VAV [K05730]
VAV2 (140661123): guanine nucleotide exchange factor VAV [K05730]
ARHGAP35 (140645473): glucocorticoid receptor DNA-binding factor 1 [K05732]
PAK3 (140658339): p21-activated kinase 3 [K05733; EC 2.7.11.1]
PAK6 (140652970): p21-activated kinase 6 [K05735; EC 2.7.11.1]
PAK5 (140650368): p21-activated kinase 5 [K05736; EC 2.7.11.1]
PXN (140660132): paxillin [K05760]
COL1A2 (140648375): collagen type I alpha [K06236]
COL1A1 (140662628): collagen type I alpha [K06236]
COL4A2 (140646254): collagen type IV alpha [K06237]
COL4A1 (140646255): collagen type IV alpha [K06237]
COL4A4 (140654141): collagen type IV alpha [K06237]
COL4A3 (140654779): collagen type IV alpha [K06237]
COL4A6 (140658369): collagen type IV alpha [K06237]
COL4A5 (140658374): collagen type IV alpha [K06237]
140647252: collagen type VI alpha [K06238]
COL6A2 (140657220): collagen type VI alpha [K06238]
COL6A1 (140657321): collagen type VI alpha [K06238]
COL6A3 (140657820): collagen type VI alpha [K06238]
LAMA3 (140647702): laminin, alpha 3/5 [K06240]
LAMA5 (140659301): laminin, alpha 3/5 [K06240]
LAMA4 (140649050): laminin, alpha 4 [K06241]
140658004: laminin, beta 2 [K06243]
LAMB2 (140658005): laminin, beta 2 [K06243]
LAMB3 (140643269): laminin, beta 3 [K06244]
LAMB4 (140650912): laminin, beta 4 [K06245]
LAMC2 (140653806): laminin, gamma 2 [K06246]
LAMC3 (140661261): laminin, gamma 3 [K06247]
CHAD (140660447): chondroadherin [K06248]
RELN (140654081): reelin [K06249; EC 3.4.21.-]
SPP1 (140651952): secreted phosphoprotein 1 [K06250]
VTN (140660805): vitronectin [K06251]
140644769: tenascin [K06252]
TNN (140653960): tenascin [K06252]
TNR (140654212): tenascin [K06252]
TNC (140661423): tenascin [K06252]
IBSP (140652129): integrin binding sialoprotein [K06253]
PPP1CB (140649476): serine/threonine-protein phosphatase PP1 catalytic subunit [K06269; EC 3.1.3.16]
PPP1CA (140653293): serine/threonine-protein phosphatase PP1 catalytic subunit [K06269; EC 3.1.3.16]
PPP1CC (140659916): serine/threonine-protein phosphatase PP1 catalytic subunit [K06269; EC 3.1.3.16]
PPP1R12A (140652921): protein phosphatase 1 regulatory subunit 12A [K06270]
TLN1 (140651173): talin [K06271]
TLN2 (140656003): talin [K06271]
ILK (140646720): integrin-linked kinase [K06272; EC 2.7.11.1]
ZYX (140659586): zyxin [K06273]
VASP (140645382): vasodilator-stimulated phosphoprotein [K06274]
PARVG (140646358): parvin [K06275]
PARVA (140652947): parvin [K06275]
PARVB (140658071): parvin [K06275]
PDPK1 (140659157): 3-phosphoinositide dependent protein kinase-1 [K06276; EC 2.7.11.1]
RAPGEF1 (140661139): Rap guanine nucleotide exchange factor 1 [K06277]
CAV1 (140651729): caveolin 1 [K06278]
SHC1 (140644323): SHC-transforming protein 1 [K06279]
ITGA2B (140662372): (RefSeq) integrin alpha-IIb [K06476]
ITGA1 (140650617): (RefSeq) integrin alpha-1 isoform X1 [K06480]
ITGA2 (140651203): (RefSeq) LOW QUALITY PROTEIN: integrin alpha-2 [K06481]
ITGA3 (140662437): (RefSeq) integrin alpha-3 [K06482]
ITGA4 (140657365): (RefSeq) integrin alpha-4 [K06483]
ITGA5 (140644410): (RefSeq) integrin alpha-5 [K06484]
ITGA6 (140657370): (RefSeq) integrin alpha-6 isoform X1 [K06485]
ITGAV (140657502): (RefSeq) integrin alpha-V [K06487]
ITGB3 (140662329): (RefSeq) integrin beta-3 [K06493]
ITGB4 (140660440): (RefSeq) integrin beta-4 isoform X1 [K06525]
ITGA7 (140644422): integrin alpha 7 [K06583]
ITGA8 (140648419): integrin alpha 8 [K06584]
ITGA9 (140648116): integrin alpha 9 [K06585]
ITGA10 (140644094): integrin alpha 10 [K06586]
ITGA11 (140655967): integrin alpha 11 [K06587]
ITGB5 (140657548): integrin beta 5 [K06588]
ITGB6 (140657546): integrin beta 6 [K06589]
ITGB7 (140644536): integrin beta 7 [K06590]
ITGB8 (140648332): integrin beta 8 [K06591]
RAP1B (140652453): Ras-related protein Rap-1B [K07836]
RAC2 (140644833): Ras-related C3 botulinum toxin substrate 2 [K07860]
RAC3 (140660381): Ras-related C3 botulinum toxin substrate 3 [K07861]
COL9A1 (140649968): collagen type IX alpha [K08131]
COL9A3 (140659544): collagen type IX alpha [K08131]
COL9A2 (140662041): collagen type IX alpha [K08131]
CCND2 (140658813): G1/S-specific cyclin-D2 [K10151]
CCND3 (140643284): G1/S-specific cyclin-D3 [K10152]
MYL2 (140659919): myosin regulatory light chain 2 [K10351]
PPP1R12B (140643355): protein phosphatase 1 regulatory subunit 12B [K12329]
MYL7 (140643830): myosin regulatory light chain 7 [K12754]
MYL9 (140659361): myosin regulatory light chain 9 [K12755]
MYL10 (140660836): myosin regulatory light chain 10 [K12756]
MYL11 (140645695): fast skeletal myosin light chain 2 [K12758]
CAV2 (140651744): caveolin 2 [K12958]
CAV3 (140658066): caveolin 3 [K12959]
DOCK1 (140656224): dedicator of cytokinesis protein 1 [K13708]
ARHGAP5 (140652916): Rho GTPase-activating protein 5 [K13709]
BIRC2 (140646546): baculoviral IAP repeat-containing protein 2/3 [K16060]
THBS1 (140653730): thrombospondin 1 [K16857]
PGF (140652640): placenta growth factor [K16859]
PDGFB (140643906): platelet-derived growth factor subunit B [K17386]
ROCK2 (140650377): Rho-associated protein kinase 2 [K17388; EC 2.7.11.39]
SHC2 (140643620): SHC-transforming protein 2 [K17447]
SHC3 (140650676): SHC-transforming protein 3 [K17448]
SHC4 (140655870): SHC-transforming protein 4 [K17449]
PRKCB (140658990): classical protein kinase C beta type [K19662; EC 2.7.11.13]
140644667: classical protein kinase C gamma type [K19663; EC 2.7.11.13]
COL2A1 (140644533): collagen type II alpha [K19719]
EMP1 (140654336): epithelial membrane protein 1 [K26255]
EMP2 (140659034): epithelial membrane protein 2 [K26256]
